# protein > synthesis > ribosomal protein > eukaryotic > 40S subunit > S26

Organism: Physcomitrium patens
Source: MapMan bin assignment (MapMan 3, cosmoss V1.6)

Genes assigned to this bin (4):
Pp1s270_77V6.1, Pp1s169_19V6.1, Pp1s375_10V6.1, Pp1s375_10V6.2

Identifier: 29.2.1.2.1.26
Parent bin: protein > synthesis > ribosomal protein > eukaryotic > 40S subunit
